Isopentenyl diphosphate biosynthesis via DXP pathway in Flintibacter hominis

Class: Isoprenoid biosynthesis. Proteins placed by automatic annotation (unreviewed entries).

Sub-pathway: isopentenyl diphosphate from 1-deoxy-D-xylulose 5-phosphate
Step 1 of 6: 1-deoxy-D-xylulose-5-phosphate reductoisomerase (EC 1.1.1.267). Genes: dxr (H8S11_06115, A0A8J6J8J1)
  2-C-methyl-D-erythritol 4-phosphate + NADP(+) = 1-deoxy-D-xylulose 5-phosphate + NADPH + H(+) [RHEA:13717]
Step 2 of 6: 2-C-methyl-D-erythritol 4-phosphate cytidylyltransferase (EC 2.7.7.60). Genes: ispD (H8S11_05890, A0A8J6J8F9)
  2-C-methyl-D-erythritol 4-phosphate + CTP + H(+) = 4-CDP-2-C-methyl-D-erythritol + diphosphate [RHEA:13429]
Step 3 of 6: 4-(cytidine 5'-diphospho)-2-C-methyl-D-erythritol kinase (EC 2.7.1.148). Genes: ispE (H8S11_01640, A0A8J6J6Q2)
  4-CDP-2-C-methyl-D-erythritol + ATP = 4-CDP-2-C-methyl-D-erythritol 2-phosphate + ADP + H(+) [RHEA:18437]
Step 4 of 6: 2-C-methyl-D-erythritol 2,4-cyclodiphosphate synthase (EC 4.6.1.12). Genes: ispF (H8S11_05895, A0A8J6J9E0)
  4-CDP-2-C-methyl-D-erythritol 2-phosphate = 2-C-methyl-D-erythritol 2,4-cyclic diphosphate + CMP [RHEA:23864]
Step 5 of 6: (E)-4-hydroxy-3-methylbut-2-enyl-diphosphate synthase (flavodoxin) (EC 1.17.7.3). Genes: ispG (H8S11_06125, A0A8J6J1A8)
  (2E)-4-hydroxy-3-methylbut-2-enyl diphosphate + oxidized [flavodoxin] + H2O + 2 H(+) = 2-C-methyl-D-erythritol 2,4-cyclic diphosphate + reduced [flavodoxin] [RHEA:43604]
Step 6 of 6: 4-hydroxy-3-methylbut-2-enyl diphosphate reductase (EC 1.17.7.4). Genes: ispH (H8S11_05880, A0A8J6IXN6)
  dimethylallyl diphosphate + 2 oxidized [2Fe-2S]-[ferredoxin] + H2O = (2E)-4-hydroxy-3-methylbut-2-enyl diphosphate + 2 reduced [2Fe-2S]-[ferredoxin] + 2 H(+) [RHEA:24825]
  isopentenyl diphosphate + 2 oxidized [2Fe-2S]-[ferredoxin] + H2O = (2E)-4-hydroxy-3-methylbut-2-enyl diphosphate + 2 reduced [2Fe-2S]-[ferredoxin] + 2 H(+) [RHEA:24488]
